L-phenylalanine degradation in Molossus molossus

Class: Amino-acid degradation. Proteins placed by automatic annotation (unreviewed entries).

Sub-pathway: acetoacetate and fumarate from L-phenylalanine
Step 1 of 6: phenylalanine 4-monooxygenase (EC 1.14.16.1). Genes: HJG59_013782 (A0A7J8G0J5)
  (6R)-L-erythro-5,6,7,8-tetrahydrobiopterin + L-phenylalanine + O2 = (4aS,6R)-4a-hydroxy-L-erythro-5,6,7,8-tetrahydrobiopterin + L-tyrosine [RHEA:20273]
Step 2 of 6: tyrosine transaminase (EC 2.6.1.5); aromatic-amino-acid transaminase (EC 2.6.1.57). Genes: HJG59_017822 (A0A7J8CBF0)
  L-tyrosine + 2-oxoglutarate = 3-(4-hydroxyphenyl)pyruvate + L-glutamate [RHEA:15093]
Step 5 of 6: maleylacetoacetate isomerase (EC 5.2.1.2). Genes: HJG59_006042 (A0A7J8JTU4)
  4-maleylacetoacetate = 4-fumarylacetoacetate [RHEA:14817]
Step 5 of 6: maleylacetoacetate isomerase (EC 5.2.1.2); glutathione transferase (EC 2.5.1.18). Genes: HJG59_006042 (A0A7J8JTQ2)
  4-maleylacetoacetate = 4-fumarylacetoacetate [RHEA:14817]
  RX + glutathione = an S-substituted glutathione + a halide anion + H(+) [RHEA:16437]
Step 6 of 6: fumarylacetoacetase (EC 3.7.1.2). Genes: HJG59_004768 (A0A7J8BK04)
  4-fumarylacetoacetate + H2O = acetoacetate + fumarate + H(+) [RHEA:10244]
